Biotin biosynthesis in Leptotrichia buccalis C-1013-b

Class: Cofactor biosynthesis. Proteins placed by automatic annotation (unreviewed entries).

Sub-pathway: biotin from 7,8-diaminononanoate
Step 2 of 2: biotin synthase (EC 2.8.1.6). Genes: bioB (Lebu_1452, C7NAZ6)
  (4R,5S)-dethiobiotin + (sulfur carrier)-SH + 2 reduced [2Fe-2S]-[ferredoxin] + 2 S-adenosyl-L-methionine = (sulfur carrier)-H + biotin + 2 5'-deoxyadenosine + 2 L-methionine + 2 oxidized [2Fe-2S]-[ferredoxin] [RHEA:22060]
